Protoporphyrin-IX biosynthesis in Sutterella wadsworthensis HGA0223

Class: Porphyrin-containing compound metabolism. Proteins placed by automatic annotation (unreviewed entries).

Sub-pathway: 5-aminolevulinate from L-glutamyl-tRNA(Glu)
Step 1 of 2: glutamyl-tRNA reductase (EC 1.2.1.70). Genes: hemA (HMPREF1476_02477, S3C9K9)
  (S)-4-amino-5-oxopentanoate + tRNA(Glu) + NADP(+) = L-glutamyl-tRNA(Glu) + NADPH + H(+) [RHEA:12344]
Step 2 of 2: glutamate-1-semialdehyde 2,1-aminomutase (EC 5.4.3.8). Genes: hemL (HMPREF1476_00060, S3CMR0)
  (S)-4-amino-5-oxopentanoate = 5-aminolevulinate [RHEA:14265]

Sub-pathway: coproporphyrinogen-III from 5-aminolevulinate
Step 1 of 4: porphobilinogen synthase (EC 4.2.1.24). Genes: HMPREF1476_02451 (S3C9I5)
  2 5-aminolevulinate = porphobilinogen + 2 H2O + H(+) [RHEA:24064]
Step 2 of 4: hydroxymethylbilane synthase (EC 2.5.1.61). Genes: hemC (HMPREF1476_01998, S3BUN3)
  4 porphobilinogen + H2O = hydroxymethylbilane + 4 NH4(+) [RHEA:13185]
Step 3 of 4: uroporphyrinogen-III synthase (EC 4.2.1.75). Genes: HMPREF1476_01997 (S3BBK4)
  hydroxymethylbilane = uroporphyrinogen III + H2O [RHEA:18965]
Step 4 of 4: uroporphyrinogen decarboxylase (EC 4.1.1.37). Genes: hemE (HMPREF1476_02349, S3B826)
  uroporphyrinogen III + 4 H(+) = coproporphyrinogen III + 4 CO2 [RHEA:19865]

Sub-pathway: protoporphyrinogen-IX from coproporphyrinogen-III (AdoMet route)
Step 1 of 1: coproporphyrinogen dehydrogenase (EC 1.3.98.3). Genes: HMPREF1476_01766 (S3BAY6)
  coproporphyrinogen III + 2 S-adenosyl-L-methionine = protoporphyrinogen IX + 2 5'-deoxyadenosine + 2 L-methionine + 2 CO2 [RHEA:15425]

Sub-pathway: protoporphyrin-IX from protoporphyrinogen-IX
Step 1 of 1: protoporphyrinogen IX dehydrogenase (quinone) (EC 1.3.5.3). Genes: hemG (HMPREF1476_02093, S3BBB4)
  protoporphyrinogen IX + 3 a ubiquinone = protoporphyrin IX + 3 a ubiquinol [RHEA:63936]
  protoporphyrinogen IX + 3 a menaquinone = protoporphyrin IX + 3 a menaquinol [RHEA:27409]
  protoporphyrinogen IX + 3 a quinone = protoporphyrin IX + 3 a quinol [RHEA:65032]
